# Porphyrin metabolism - Octadecabacter temperatus
KEGG pathway otm00860
Organism: Octadecabacter temperatus (Prokaryotes > Bacteria > Alphaproteobacteria > Octadecabacter)
The steps and any description are KEGG's general ones. This genome's genes are matched to them by orthology.
Class: Metabolism > Metabolism of cofactors and vitamins

Porphyrins are a group of chemical compounds with the backbone ring structure consisting of four linked pyrrole units. Metal complexes of porphyrins, as well as those of corrinoids with the one-carbon shorter ring structure, play important biological roles. They include iron-containing heme, magnesium-containing chlorophyll, nickel-containing coenzyme F430 and cobalt-containing cobamide (such as vitamin B12 coenzyme) as shown in this map.

## Cobalamin biosynthesis, cobyrinate a,c-diamide => cobalamin (module M00122, complete in this genome)
(1) Cob(II)yrinate a,c diamide => Adenosyl cobyrinate a,c diamide. 2 ATP + 2 Cob(II)yrinate a,c diamide + [Reduced NADPH---hemoprotein reductase] <=> 2 Triphosphate + 2 Adenosyl cobyrinate a,c diamide + [Oxidized NADPH---hemoprotein reductase] (R12184, EC 2.5.1.17). Catalysed by cob(I)alamin adenosyltransferase: OSB_02360; cob(I)alamin adenosyltransferase: cobO (OSB_01700).
(2) Adenosyl cobyrinate a,c diamide => Adenosyl cobyrinate hexaamide. Adenosyl cobyrinate a,c diamide + 4 L-Glutamine + 4 ATP + 4 H2O <=> Adenosyl cobyrinate hexaamide + 4 L-Glutamate + 4 Orthophosphate + 4 ADP (R05225, EC 6.3.5.10). Catalysed by adenosylcobyric acid synthase: cobQ (OSB_08250).
(3) Adenosyl cobyrinate hexaamide => Adenosyl cobinamide. ATP + Adenosyl cobyrinate hexaamide + (R)-1-Aminopropan-2-ol <=> ADP + Orthophosphate + Adenosyl cobinamide (R07302, EC 6.3.1.10). Catalysed by cobalamin biosynthesis protein CobC: cobD (OSB_01860); adenosylcobinamide-phosphate synthase: OSB_01850.
(4) Adenosyl cobinamide => Adenosyl cobinamide phosphate. Adenosyl cobinamide + ATP <=> Adenosyl cobinamide phosphate + ADP (R05221, EC 2.7.1.156). Catalysed by adenosylcobinamide kinase / adenosylcobinamide-phosphate guanylyltransferase: cobP (OSB_05250). Alternatively: Adenosyl cobinamide + GTP <=> Adenosyl cobinamide phosphate + GDP (R06558, EC 2.7.1.156). Catalysed by adenosylcobinamide kinase / adenosylcobinamide-phosphate guanylyltransferase: cobP.
- Alternative to steps 3-4: Adenosyl cobyrinate hexaamide => Adenosyl cobinamide phosphate. Adenosyl cobyrinate hexaamide + D-1-Aminopropan-2-ol O-phosphate + ATP <=> Adenosyl cobinamide phosphate + ADP + Orthophosphate (R06529, EC 6.3.1.10). Catalysed by cobalamin biosynthesis protein CobC: cobD; adenosylcobinamide-phosphate synthase: OSB_01850.
(5) Adenosyl cobinamide phosphate => Adenosine-GDP-cobinamide. Adenosyl cobinamide phosphate + GTP <=> Adenosine-GDP-cobinamide + Diphosphate (R05222, EC 2.7.7.62). Catalysed by adenosylcobinamide kinase / adenosylcobinamide-phosphate guanylyltransferase: cobP.
(6) New starting compound: Dimethylbenzimidazole => N1-(5-Phospho-alpha-D-ribosyl)-5,6-dimethylbenzimidazole. Nicotinate D-ribonucleotide + Dimethylbenzimidazole <=> Nicotinate + N1-(5-Phospho-alpha-D-ribosyl)-5,6-dimethylbenzimidazole + H+ (R04148, EC 2.4.2.21). Catalysed by nicotinate-nucleotide--dimethylbenzimidazole phosphoribosyltransferase: cobU (OSB_10500).
(7) N1-(5-Phospho-alpha-D-ribosyl)-5,6-dimethylbenzimidazole => alpha-Ribazole. N1-(5-Phospho-alpha-D-ribosyl)-5,6-dimethylbenzimidazole + H2O <=> alpha-Ribazole + Orthophosphate (R04594, EC 3.1.3.73). Catalysed by alpha-ribazole phosphatase: pspB (OSB_05240).
(8) Adenosine-GDP-cobinamide + alpha-Ribazole => Cobamide coenzyme. Cobamide coenzyme + GMP <=> Adenosine-GDP-cobinamide + alpha-Ribazole (R05223, EC 2.7.8.26). Catalysed by adenosylcobinamide-GDP ribazoletransferase: cobS_1 (OSB_10490).

## Cobalamin biosynthesis, anaerobic, uroporphyrinogen III => sirohydrochlorin => cobyrinate a,c-diamide (module M00924, partly present)
(1) Uroporphyrinogen III => Precorrin 2. 2 S-Adenosyl-L-methionine + Uroporphyrinogen III <=> 2 S-Adenosyl-L-homocysteine + Precorrin 2 (R03194, EC 2.1.1.107). Catalysed by uroporphyrin-III C-methyltransferase / precorrin-2 dehydrogenase / sirohydrochlorin ferrochelatase: cysG_1 (OSB_12850), cysG_2 (OSB_14740); uroporphyrin-III C-methyltransferase: cobA (OSB_16180).
(2) Precorrin 2 => Sirohydrochlorin. Precorrin 2 + NAD+ <=> Sirohydrochlorin + NADH + H+ (R03947, EC 1.3.1.76). Catalysed by uroporphyrin-III C-methyltransferase / precorrin-2 dehydrogenase / sirohydrochlorin ferrochelatase: cysG_1, cysG_2.
(3) Sirohydrochlorin => Cobalt-sirohydrochlorin. Sirohydrochlorin + Cobalt ion <=> Cobalt-sirohydrochlorin + 2 H+ (R05807, EC 4.99.1.3). Catalysed by sirohydrochlorin cobaltochelatase: cbiX (OSB_01900).
(4) Cobalt-sirohydrochlorin => Cobalt-factor III. Cobalt-sirohydrochlorin + S-Adenosyl-L-methionine <=> Cobalt-factor III + S-Adenosyl-L-homocysteine (R05808, EC 2.1.1.151). Catalysed by precorrin-2/cobalt-factor-2 C20-methyltransferase: cobI (OSB_01930).
(5) Cobalt-factor III => Cobalt-precorrin 4. S-Adenosyl-L-methionine + Cobalt-factor III + Reduced acceptor <=> S-Adenosyl-L-homocysteine + Cobalt-precorrin 4 + Acceptor (R11580, EC 2.1.1.272). Catalysed by cobalt-precorrin 5A hydrolase / cobalt-factor III methyltransferase / precorrin-3B C17-methyltransferase: cobJ (OSB_01940).
(6) Cobalt-precorrin 4 => Cobalt-precorrin 5A. Cobalt-precorrin 4 + S-Adenosyl-L-methionine <=> Cobalt-precorrin 5A + S-Adenosyl-L-homocysteine (R05810, EC 2.1.1.271). Catalysed by precorrin-4/cobalt-precorrin-4 C11-methyltransferase: cobM (OSB_01950).
(7) Cobalt-precorrin 5A => Cobalt-precorrin 5B. Cobalt-precorrin 5A + H2O <=> Cobalt-precorrin 5B + Acetaldehyde (R07772, EC 3.7.1.12). Catalysed by cobalt-precorrin 5A hydrolase / cobalt-factor III methyltransferase / precorrin-3B C17-methyltransferase: cobJ.
(8) Cobalt-precorrin 5B => Cobalt-precorrin 6. Cobalt-precorrin 5B + S-Adenosyl-L-methionine <=> Cobalt-precorrin 6 + S-Adenosyl-L-homocysteine (R07773, EC 2.1.1.195). Catalysed by cobalt-precorrin-5B (C1)-methyltransferase: OSB_16170.
(9) Cobalt-precorrin 6 => Cobalt-dihydro-precorrin 6. Cobalt-precorrin 6 + NADH + H+ <=> Cobalt-dihydro-precorrin 6 + NAD+ (R05812, EC 1.3.1.106). Catalysed by precorrin-6A/cobalt-precorrin-6A reductase: cobK (OSB_16160).
(10) Cobalt-dihydro-precorrin 6 => Cobalt-precorrin 7. Cobalt-dihydro-precorrin 6 + S-Adenosyl-L-methionine <=> Cobalt-precorrin 7 + S-Adenosyl-L-homocysteine + CO2 (R07774, EC 2.1.1.196). Catalysed by precorrin-6B C5,15-methyltransferase / cobalt-precorrin-6B C5,C15-methyltransferase: cobL (OSB_01920).
(11) Cobalt-precorrin 7 => Cobalt-precorrin 8. Cobalt-precorrin 7 + S-Adenosyl-L-methionine <=> Cobalt-precorrin 8 + S-Adenosyl-L-homocysteine (R07775, EC 2.1.1.289). Catalysed by precorrin-6B C5,15-methyltransferase / cobalt-precorrin-6B C5,C15-methyltransferase: cobL.
(12) Cobalt-precorrin 8 <=> Cobyrinate (R05814, EC 5.4.99.60). Catalysed by precorrin-8X/cobalt-precorrin-8 methylmutase: cobH (OSB_01910).
(13) Cobyrinate => Cob(II)yrinate a,c diamide. Cobyrinate + 2 L-Glutamine + 2 ATP + 2 H2O <=> Cob(II)yrinate a,c diamide + 2 L-Glutamate + 2 ADP + 2 Orthophosphate (R05815, EC 6.3.5.11). Catalysed by cobyrinic acid a,c-diamide synthase: cobB (OSB_16190).

## Heme biosynthesis, plants and bacteria, glutamate => heme (module M00121, partly present)
(1) L-Glutamate => L-Glutamyl-tRNA(Glu). tRNA(Glu) + L-Glutamate + ATP <=> L-Glutamyl-tRNA(Glu) + Diphosphate + AMP (R05578, EC 6.1.1.17). Catalysed by glutamyl-tRNA synthetase: gltX_2 (OSB_16670), gltX1 (OSB_25850).
(2) L-Glutamyl-tRNA(Glu) => (S)-4-Amino-5-oxopentanoate. Reaction R04109. No gene is listed for this step.
(3) (S)-4-Amino-5-oxopentanoate => 5-Aminolevulinate. Reaction R02272. No gene is listed for this step.
(4) 5-Aminolevulinate => Porphobilinogen. 2 5-Aminolevulinate <=> Porphobilinogen + 2 H2O (R00036, EC 4.2.1.24). Catalysed by porphobilinogen synthase: hemB (OSB_15070).
(5) Porphobilinogen => Hydroxymethylbilane. 4 Porphobilinogen + H2O <=> Hydroxymethylbilane + 4 Ammonia (R00084, EC 2.5.1.61). Catalysed by hydroxymethylbilane synthase: hemC (OSB_28160).
(6) Hydroxymethylbilane => Uroporphyrinogen III. Hydroxymethylbilane <=> Uroporphyrinogen III + H2O (R03165, EC 4.2.1.75). Catalysed by uroporphyrinogen-III synthase: OSB_32450.
(7) Uroporphyrinogen III => Coproporphyrinogen III. Uroporphyrinogen III <=> Coproporphyrinogen III + 4 CO2 (R03197, EC 4.1.1.37). Catalysed by uroporphyrinogen decarboxylase: hemE (OSB_28170).
(8) Coproporphyrinogen III => Protoporphyrinogen IX. Coproporphyrinogen III + Oxygen <=> Protoporphyrinogen IX + 2 CO2 + 2 H2O (R03220, EC 1.3.3.3). Catalysed by coproporphyrinogen III oxidase: hemF (OSB_28190). Alternatively: Coproporphyrinogen III + 2 S-Adenosyl-L-methionine <=> Protoporphyrinogen IX + 2 CO2 + 2 L-Methionine + 2 5'-Deoxyadenosine (R06895, EC 1.3.98.3). Catalysed by oxygen-independent coproporphyrinogen III oxidase: hemN_1 (OSB_03940).
(9) Protoporphyrinogen IX => Protoporphyrin. Protoporphyrinogen IX + 3 Quinone <=> Protoporphyrin + 3 Hydroquinone (R09489, EC 1.3.5.3). Catalysed by menaquinone-dependent protoporphyrinogen oxidase: hemG (OSB_00070). Alternatively: Protoporphyrinogen IX + 3 Acceptor <=> Protoporphyrin + 3 Reduced acceptor (R12605, EC 1.3.99.-). Catalysed by protoporphyrinogen IX oxidase: OSB_27260.
(10) Protoporphyrin => Heme. Protoporphyrin + Fe2+ <=> Heme + 2 H+ (R00310, EC 4.98.1.1). Catalysed by protoporphyrin/coproporphyrin ferrochelatase: hemH (OSB_31810).

## Cobalamin biosynthesis, aerobic, uroporphyrinogen III => precorrin 2 => cobyrinate a,c-diamide (module M00925, partly present)
(1) Uroporphyrinogen III => Precorrin 2. Reaction R03194 (cysG_1, cysG_2, cobA), as in step 1 of module M00924.
(2) Precorrin 2 => Precorrin 3A. S-Adenosyl-L-methionine + Precorrin 2 <=> S-Adenosyl-L-homocysteine + Precorrin 3A + H+ (R03948, EC 2.1.1.130). Catalysed by precorrin-2/cobalt-factor-2 C20-methyltransferase: cobI.
(3) Precorrin 3A => Precorrin 3B. Reaction R05217. No gene is listed for this step.
(4) Precorrin 3B => Precorrin 4. S-Adenosyl-L-methionine + Precorrin 3B <=> S-Adenosyl-L-homocysteine + Precorrin 4 (R05180, EC 2.1.1.131). Catalysed by cobalt-precorrin 5A hydrolase / cobalt-factor III methyltransferase / precorrin-3B C17-methyltransferase: cobJ.
(5) Precorrin 4 => Precorrin 5. S-Adenosyl-L-methionine + Precorrin 4 <=> S-Adenosyl-L-homocysteine + Precorrin 5 (R05181, EC 2.1.1.133). Catalysed by precorrin-4/cobalt-precorrin-4 C11-methyltransferase: cobM.
(6) Precorrin 5 => Precorrin 6X. Reaction R05219. No gene is listed for this step.
(7) Precorrin 6X => Precorrin 6Y. Precorrin 6Y + NADP+ <=> Precorrin 6X + NADPH + H+ (R05150, EC 1.3.1.54). Catalysed by precorrin-6A/cobalt-precorrin-6A reductase: cobK.
(8) Precorrin 6Y => Precorrin 8X. 2 S-Adenosyl-L-methionine + Precorrin 6Y <=> 2 S-Adenosyl-L-homocysteine + Precorrin 8X + CO2 (R05149, EC 2.1.1.132). Catalysed by precorrin-6B C5,15-methyltransferase / cobalt-precorrin-6B C5,C15-methyltransferase: cobL.
(9) Precorrin 8X <=> Hydrogenobyrinate (R05177, EC 5.4.99.61). Catalysed by precorrin-8X/cobalt-precorrin-8 methylmutase: cobH.
(10) Hydrogenobyrinate => Hydrogenobyrinate a,c diamide. Hydrogenobyrinate + 2 L-Glutamine + 2 ATP + 2 H2O <=> Hydrogenobyrinate a,c diamide + 2 Orthophosphate + 2 L-Glutamate + 2 ADP (R05224, EC 6.3.5.9). Catalysed by cobyrinic acid a,c-diamide synthase: cobB.
(11) Hydrogenobyrinate a,c diamide => Cob(II)yrinate a,c diamide. Hydrogenobyrinate a,c diamide + Cobalt ion + ATP + H2O <=> Cob(II)yrinate a,c diamide + Orthophosphate + ADP + H+ (R05227, EC 6.6.1.2). Catalysed by cobaltochelatase CobN: cobN (OSB_01750); cobaltochelatase CobS: cobS_2 (OSB_11250); cobaltochelatase CobT: cobT (OSB_11210).

## Further reactions
- Coproporphyrin III => Fe-coproporphyrin III. Fe-coproporphyrin III + 2 H+ <=> Coproporphyrin III + Fe2+ (R11329, EC 4.99.1.9). Catalysed by protoporphyrin/coproporphyrin ferrochelatase: hemH.
- Glycine => 5-Aminolevulinate. Succinyl-CoA + Glycine <=> 5-Aminolevulinate + CoA + CO2 (R00830, EC 2.3.1.37). Catalysed by 5-aminolevulinate synthase: hemA_1 (OSB_13290), hemA_2 (OSB_17300).
- Sirohydrochlorin => Siroheme. Siroheme + 2 H+ <=> Fe2+ + Sirohydrochlorin (R02864, EC 4.99.1.4). Catalysed by uroporphyrin-III C-methyltransferase / precorrin-2 dehydrogenase / sirohydrochlorin ferrochelatase: cysG_1, cysG_2.
- Cob(I)yrinate a,c diamide => Adenosyl cobyrinate a,c diamide. Cob(I)yrinate a,c diamide + ATP <=> Adenosyl cobyrinate a,c diamide + Triphosphate (R05220, EC 2.5.1.17). Catalysed by cob(I)alamin adenosyltransferase: OSB_02360; cob(I)alamin adenosyltransferase: cobO.
- Uroporphyrinogen I => Coproporphyrinogen I. Uroporphyrinogen I <=> Coproporphyrinogen I + 4 CO2 (R04972, EC 4.1.1.37). Catalysed by uroporphyrinogen decarboxylase: hemE.
- Fe2+ => Fe3+. Oxygen + 4 Fe2+ + 4 H+ <=> 4 Fe3+ + 2 H2O (R00078, EC 1.16.3.1). Catalysed by bacterioferritin: bfr (OSB_26910).
- Heme => Heme O. Heme + H2O + trans,trans-Farnesyl diphosphate <=> Heme O + Diphosphate (R07411, EC 2.5.1.141). Catalysed by heme o synthase: ctaB (OSB_07510).
- Heme O => Heme A. Heme O + H2O + 2 Acceptor <=> Heme A + 2 Reduced acceptor (R07412, EC 1.17.99.9). Catalysed by heme a synthase: ctaA (OSB_15480).
- Cob(I)alamin => Cobamide coenzyme. ATP + Cob(I)alamin <=> Triphosphate + Cobamide coenzyme (R01492, EC 2.5.1.17). Catalysed by cob(I)alamin adenosyltransferase: OSB_02360; cob(I)alamin adenosyltransferase: cobO.
- Cobinamide => Adenosyl cobinamide. ATP + Cobinamide <=> Triphosphate + Adenosyl cobinamide (R07268, EC 2.5.1.17). Catalysed by cob(I)alamin adenosyltransferase: OSB_02360; cob(I)alamin adenosyltransferase: cobO.

## Compounds on the reference map, across all species
L-Glutamate; Heme; Glycine; L-Threonine; Cobamide coenzyme; 5-Aminolevulinate; Bilirubin; Biliverdin; Cytochrome c; Cob(II)alamin; Siroheme; Cob(I)alamin; Porphobilinogen; Aquacob(III)alamin; Hydroxymethylbilane; Uroporphyrinogen III; Protoporphyrinogen IX; Hemoglobin; Chlorophyllide; Protoporphyrin; Precorrin 2; Uroporphyrin III; 4,5-Dioxopentanoate; Cyanocobalamin; Protochlorophyllide; L-Glutamyl-tRNA(Glu); Transferrin[Fe(II)]2; Dimethylbenzimidazole; Transferrin[Fe(III)]2; (R)-1-Aminopropan-2-ol; Coproporphyrinogen III; Aminoimidazole ribotide; Magnesium protoporphyrin; (S)-4-Amino-5-oxopentanoate; D-1-Aminopropan-2-ol O-phosphate; Magnesium protoporphyrin monomethyl ester; N1-(5-Phospho-alpha-D-ribosyl)-5,6-dimethylbenzimidazole; Chlorophyll a; Chlorophyll b; Uroporphyrinogen I; Uroporphyrin I; Coproporphyrinogen I; Coproporphyrin I; Coproporphyrin III; Precorrin 3A; Cobyrinate; Cobinamide; alpha-Ribazole; Coenzyme F430; Sirohydrochlorin; Apoferritin; Apotransferrin; Oxyhemoglobin; Myoglobin; Cytochrome a; Catalase; Peroxidase; (3Z)-Phycocyanobilin; Bilirubin beta-diglucuronide; L-Urobilinogen; I-Urobilinogen; D-Urobilinogen; L-Urobilin; Urobilin; D-Urobilin; Pheophytin a; Bacteriopheophytin; (3Z)-Phycoerythrobilin; (3Z)-Phytochromobilin; Precorrin 6Y; Precorrin 6X; Hydrogenobyrinate; Precorrin 3B; Precorrin 4; Precorrin 8X; Precorrin 5; Hydrogenobyrinate a,c diamide; Cob(II)yrinate a,c diamide; Cob(I)yrinate a,c diamide; Adenosyl cobyrinate a,c diamide; Adenosyl cobyrinate hexaamide; Adenosyl cobinamide; Adenosyl cobinamide phosphate; Adenosine-GDP-cobinamide; Bacteriochlorophyll a; Bacteriochlorophyll b; Cobalt-sirohydrochlorin; Cobalt-precorrin 4; Cobalt-precorrin 6; Cobalt-dihydro-precorrin 6; Cobalt-precorrin 8; 15,16-Dihydrobiliverdin; 13(1)-Hydroxy-magnesium-protoporphyrin IX 13-monomethyl ester; 13(1)-Oxo-magnesium-protoporphyrin IX 13-monomethyl ester; Divinylprotochlorophyllide; Divinyl chlorophyllide a; Divinylchlorophyll a; Zn-Bacteriochlorophyll a; L-Threonine O-3-phosphate; Fe2+; Fe3+; Heme A; Heme O; Cobalt-precorrin 5A; Cobalt-precorrin 5B; Cobalt-precorrin 7; 7(1)-Hydroxychlorophyllide a; Chlorophyllide b; Cobalt-factor III; Pheophorbide a; Red chlorophyll catabolite; Pyropheophorbide a; Primary fluorescent chlorophyll catabolite; 7(1)-Hydroxychlorophyll a; 3-Vinylbacteriochlorophyllide a; 3-Hydroxyethylbacteriochlorophyllide a; 3-Hydroxyethylchlorophyllide a; Bacteriochlorophyllide a; Bacteriochlorophyllide b; 8-Ethyl-12-methyl-3-vinylbacteriochlorophyllide d; Bacteriochlorophyllide d; Bacteriochlorophyllide c; Bacteriochlorophyll d; Bacteriochlorophyll c; Ferritin; 5-Oxo-delta-bilirubin; Geranylgeranyl bacteriochlorophyllide a; Fe-coproporphyrin III; 8,12-Diethyl-3-vinylbacteriochlorophyllide d; 12-Ethyl-8-propyl-3-vinylbacteriochlorophyllide d; 12-Ethyl-8-isobutyl-3-vinylbacteriochlorophyllide d; 8-Ethyl-12-methylbacteriochlorophyllide d; 8,12-Diethylbacteriochlorophyllide d; 12-Ethyl-8-propylbacteriochlorophyllide d; 12-Ethyl-8-isobutylbacteriochlorophyllide d; Geranylgeranyl bacteriochlorophyllide b; Nickel-sirohydrochlorin; Nickel-sirohydrochlorin a,c-diamide; 15,17(3)-Seco-F430-17(3)-acid; Bacteriochlorophyllide e; Biliverdin-IX-delta; Biliverdin-IX-beta; 5-Hydroxybenzimidazole; 12,18-Didecarboxysiroheme; Dihydro-heme d1; Heme d1; 5-Methoxybenzimidazole; 5-Methoxy-6-methylbenzimidazole

## Modules complete in this genome
- Cobalamin biosynthesis, cobyrinate a,c-diamide => cobalamin (M00122)

## Related pathways
- Purine metabolism; Alanine, aspartate and glutamate metabolism; Glycine, serine and threonine metabolism; Riboflavin metabolism
